Organism: Mus musculus (translated from human by orthology)
Evidence: text mining, prediction, high-throughput screens or automatic expansion of pathway diagrams; not curated as such by hand

Text-mined or predicted regulation:
1. Tp53 (Cellular tumor antigen p53) regulates transcription of [this gene product] [PAZAR, DoRothEA confidence D; PMID 21394211]
2. Transcription factors without a cited paper, each regulates transcription of [this gene product]: Elf1, Elk4, Six5 [ENCODE-proximal]; Ets1 [ENCODE-proximal, PAZAR, DoRothEA confidence D]; Nr2c2 [JASPAR, ReMap, DoRothEA confidence C]; Spi1 [PAZAR, DoRothEA confidence D]; Thap11 [ReMap, DoRothEA confidence D]

Target: Scnm1
Identifier: Q8K136
Protein name: Sodium channel modifier 1